Galactarate degradation in Kosakonia oryziphila

Class: Carbohydrate acid metabolism. Proteins placed by automatic annotation (unreviewed entries).

Sub-pathway: D-glycerate from galactarate
Step 1 of 3: galactarate dehydratase (EC 4.2.1.42). Genes: garD (GA0061070_101160, A0A1C4CG09)
  galactarate = 5-dehydro-4-deoxy-D-glucarate + H2O [RHEA:16005]
Step 3 of 3: 2-hydroxy-3-oxopropionate reductase (EC 1.1.1.60). Genes: garR (GA0061070_101163, A0A1C4CGK8)
  (R)-glycerate + NAD(+) = 2-hydroxy-3-oxopropanoate + NADH + H(+) [RHEA:18845]
  (R)-glycerate + NADP(+) = 2-hydroxy-3-oxopropanoate + NADPH + H(+) [RHEA:18841]
